Gluconeogenesis in Usitatibacter palustris

Class: Carbohydrate biosynthesis. Proteins placed by automatic annotation (unreviewed entries).

Member: phosphoenolpyruvate carboxykinase (GTP) (EC 4.1.1.32). Genes: pckG (DSM104440_02871, A0A6M4HBP6)
  oxaloacetate + GTP = phosphoenolpyruvate + GDP + CO2 [RHEA:10388]
Member: pyruvate, water dikinase (EC 2.7.9.2). Genes: DSM104440_00960 (A0A6M4H853)
  pyruvate + ATP + H2O = phosphoenolpyruvate + AMP + phosphate + 2 H(+) [RHEA:11364]
Member: glucose-6-phosphate isomerase (EC 5.3.1.9). Genes: pgi (DSM104440_02887, A0A6M4H8L2)
  alpha-D-glucose 6-phosphate = beta-D-fructose 6-phosphate [RHEA:11816]
Member: triose-phosphate isomerase (EC 5.3.1.1). Genes: tpiA (DSM104440_02916, A0A6M4HDM5)
  D-glyceraldehyde 3-phosphate = dihydroxyacetone phosphate [RHEA:18585]
